Pentose phosphate pathway - Beggiatoa leptomitoformis
KEGG pathway blep00030
Organism: Beggiatoa leptomitoformis (Prokaryotes > Bacteria > other Gammaproteobacteria > Beggiatoa)
Projected from a reference pathway through KEGG orthologs, so not all of it need apply to this organism.
Class: Metabolism > Carbohydrate metabolism

The pentose phosphate pathway is a process of glucose turnover that produces NADPH as reducing equivalents and pentoses as essential parts of nucleotides. There are two different phases in the pathway. One is irreversible oxidative phase in which glucose-6P is converted to ribulose-5P by oxidative decarboxylation, and NADPH is generated. The other is reversible non-oxidative phase in which phosphorylated sugars are interconverted to generate xylulose-5P, ribulose-5P, and ribose-5P. Phosphoribosyl pyrophosphate (PRPP) formed from ribose-5P is an activated compound used in the biosynthesis of histidine and purine/pyrimidine nucleotides. This pathway map also shows the Entner-Doudoroff pathway where 6-P-gluconate is dehydrated and then cleaved into pyruvate and glyceraldehyde-3P.

Pentose phosphate pathway (Pentose phosphate cycle) (module M00004, partly present):
1. beta-D-Glucose 6-phosphate => D-Glucono-1,5-lactone 6-phosphate. Reaction R02736 or R10907. No gene is listed for this step.
2. D-Glucono-1,5-lactone 6-phosphate => 6-Phospho-D-gluconate. Reaction R02035. No gene is listed for this step.
3. 6-Phospho-D-gluconate => D-Ribulose 5-phosphate. Reaction R01528 or R10221. No gene is listed for this step.
4. D-Ribulose 5-phosphate <=> D-Xylulose 5-phosphate (R01529, EC 5.1.3.1). Catalysed by ribulose-phosphate 3-epimerase: AL038_01550.
5. From the product of step 3: D-Ribulose 5-phosphate <=> D-Ribose 5-phosphate. D-Ribose 5-phosphate <=> D-Ribulose 5-phosphate (R01056, EC 5.3.1.6). Catalysed by ribose 5-phosphate isomerase A: rpiA (AL038_00550).
6. D-Ribose 5-phosphate + D-Xylulose 5-phosphate <=> Sedoheptulose 7-phosphate + D-Glyceraldehyde 3-phosphate. Sedoheptulose 7-phosphate + D-Glyceraldehyde 3-phosphate <=> D-Ribose 5-phosphate + D-Xylulose 5-phosphate (R01641, EC 2.2.1.1). Catalysed by transketolase: tkt (AL038_02155).
7. Sedoheptulose 7-phosphate + D-Glyceraldehyde 3-phosphate <=> D-Erythrose 4-phosphate + D-Fructose 6-phosphate. Reaction R08575. No gene is listed for this step.
8. D-Erythrose 4-phosphate + D-Xylulose 5-phosphate <=> D-Fructose 6-phosphate + D-Glyceraldehyde 3-phosphate. D-Fructose 6-phosphate + D-Glyceraldehyde 3-phosphate <=> D-Erythrose 4-phosphate + D-Xylulose 5-phosphate (R01067, EC 2.2.1.1). Catalysed by transketolase: tkt.
9. D-Fructose 6-phosphate <=> alpha-D-Glucose 6-phosphate. alpha-D-Glucose 6-phosphate <=> D-Fructose 6-phosphate (R13199, EC 5.3.1.9). Catalysed by glucose-6-phosphate isomerase: AL038_08870.
10. alpha-D-Glucose 6-phosphate <=> beta-D-Glucose 6-phosphate (R02739, EC 5.3.1.9). Catalysed by glucose-6-phosphate isomerase: AL038_08870.

Formaldehyde assimilation, ribulose monophosphate pathway (module M00345, partly present):
1. D-Ribulose 5-phosphate + Formaldehyde <=> D-arabino-Hex-3-ulose 6-phosphate. Reaction R05338. No gene is listed for this step.
2. D-arabino-Hex-3-ulose 6-phosphate <=> D-Fructose 6-phosphate. Reaction R05339. No gene is listed for this step.
3. D-Fructose 6-phosphate => D-Fructose 1,6-bisphosphate. ATP + D-Fructose 6-phosphate <=> ADP + D-Fructose 1,6-bisphosphate (R00756, EC 2.7.1.11). Catalysed by ATP-dependent phosphofructokinase / diphosphate-dependent phosphofructokinase: AL038_13745.
4. D-Fructose 1,6-bisphosphate <=> D-Glyceraldehyde 3-phosphate. D-Fructose 1,6-bisphosphate <=> Glycerone phosphate + D-Glyceraldehyde 3-phosphate (R01068, EC 4.1.2.13). Catalysed by fructose-bisphosphate aldolase, class II: AL038_01475; fructose-bisphosphate aldolase, class I: AL038_16205.

Further reactions:
* D-Ribose 5-phosphate <=> 5-Phospho-alpha-D-ribose 1-diphosphate. ATP + D-Ribose 5-phosphate <=> AMP + 5-Phospho-alpha-D-ribose 1-diphosphate (R01049, EC 2.7.6.1). Catalysed by ribose-phosphate pyrophosphokinase: AL038_13770.
* D-Fructose 6-phosphate <=> D-Fructose 1,6-bisphosphate. Diphosphate + D-Fructose 6-phosphate <=> Orthophosphate + D-Fructose 1,6-bisphosphate (R00764, EC 2.7.1.90). Catalysed by ATP-dependent phosphofructokinase / diphosphate-dependent phosphofructokinase: AL038_13745.
* alpha-D-Glucose 6-phosphate <=> beta-D-Fructose 6-phosphate (R02740, EC 5.3.1.9). Catalysed by glucose-6-phosphate isomerase: AL038_08870.
* alpha-D-Ribose 1-phosphate <=> D-Ribose 5-phosphate (R01057, EC 5.4.2.2). Catalysed by phosphoglucomutase: AL038_09905; phosphomannomutase / phosphoglucomutase: AL038_13675.

Modules complete in this genome:
* PRPP biosynthesis, ribose-5P => PRPP (M00005)
